Protein modification > lipidation > glycophosphatidylinositol (GPI) anchor addition > GPI transamidase complex > component PIG-S
Lotus japonicus, MapMan bin assignment (PLAZA 5.0)

Identifier: 18.3.4.2.2
Parent bin: Protein modification > lipidation > glycophosphatidylinositol (GPI) anchor addition > GPI transamidase complex

Genes assigned to this bin (1):
- Lj1g0021333
